A KEGG organism pathway
Organism: Pseudomonas wayambapalatensis (Prokaryotes > Bacteria > other Gammaproteobacteria > Pseudomonas)
Genes are placed on KEGG's reference pathway by orthology. The organism may not use every step.

Reactions:
  2-Oxo-2,3-dihydrofuran-5-acetate => 3-Oxoadipate. 2-Oxo-2,3-dihydrofuran-5-acetate + H2O <=> 3-Oxoadipate (R02991, EC 3.1.1.24). Catalysed by 3-oxoadipate enol-lactonase: pcaD (HU734_006130), HU734_012375.
  2-Hydroxymuconate <=> gamma-Oxalocrotonate (R03966, EC 5.3.2.6). Catalysed by 4-oxalocrotonate tautomerase: HU734_012760.
  3-Oxoadipyl-CoA => Succinyl-CoA + Acetyl-CoA. Succinyl-CoA + Acetyl-CoA <=> CoA + 3-Oxoadipyl-CoA (R00829, EC 2.3.1.16, 2.3.1.174). Catalysed by acetyl-CoA acyltransferase: fadA (HU734_009005); 3-oxoadipyl-CoA thiolase: pcaF (HU734_014000), pcaF (HU734_006115).
  3,4-Dihydroxybenzoate => 3-Carboxy-cis,cis-muconate. 3,4-Dihydroxybenzoate + Oxygen <=> 3-Carboxy-cis,cis-muconate (R01631, EC 1.13.11.3). Catalysed by protocatechuate 3,4-dioxygenase, alpha subunit: pcaG (HU734_022575); protocatechuate 3,4-dioxygenase, beta subunit: pcaH (HU734_022580).
  3-Carboxy-cis,cis-muconate => 2-Carboxy-2,5-dihydro-5-oxofuran-2-acetate. 2-Carboxy-2,5-dihydro-5-oxofuran-2-acetate <=> 3-Carboxy-cis,cis-muconate (R03307, EC 5.5.1.2). Catalysed by 3-carboxy-cis,cis-muconate cycloisomerase: HU734_006125.
  2-Carboxy-2,5-dihydro-5-oxofuran-2-acetate <=> 2-Oxo-2,3-dihydrofuran-5-acetate. 2-Carboxy-2,5-dihydro-5-oxofuran-2-acetate <=> 2-Oxo-2,3-dihydrofuran-5-acetate + CO2 (R03470, EC 4.1.1.44). Catalysed by 4-carboxymuconolactone decarboxylase: pcaC (HU734_006135), HU734_011075, HU734_021105.
  4-Hydroxybenzoate <=> 3,4-Dihydroxybenzoate. 4-Hydroxybenzoate + Oxygen + NADPH + H+ <=> 3,4-Dihydroxybenzoate + NADP+ + H2O (R01298, EC 1.14.13.2). Catalysed by p-hydroxybenzoate 3-monooxygenase: pobA (HU734_015720).
  4-Hydroxybenzoyl-CoA => 4-Hydroxybenzoate. 4-Hydroxybenzoyl-CoA + H2O <=> 4-Hydroxybenzoate + CoA (R01301, EC 3.1.2.23). Catalysed by 4-hydroxybenzoyl-CoA thioesterase: ybgC (HU734_006865).
  3-Hydroxypimeloyl-CoA => 3-Oxopimeloyl-CoA. 3-Hydroxypimeloyl-CoA + NAD+ <=> 3-Oxopimeloyl-CoA + NADH + H+ (R05305, EC 1.1.1.35). Catalysed by 3-hydroxyacyl-CoA dehydrogenase / enoyl-CoA hydratase / 3-hydroxybutyryl-CoA epimerase / enoyl-CoA isomerase: fadB (HU734_009000).
  3-Oxopimeloyl-CoA => Glutaryl-CoA. 3-Oxopimeloyl-CoA + CoA <=> Glutaryl-CoA + Acetyl-CoA (R05586, EC 2.3.1.16). Catalysed by acetyl-CoA acyltransferase: fadA.
  Glutaryl-CoA => Crotonoyl-CoA. Glutaryl-CoA + Electron-transferring flavoprotein <=> Crotonoyl-CoA + Reduced electron-transferring flavoprotein + CO2 (R02488, EC 1.3.8.6). Catalysed by glutaryl-CoA dehydrogenase: HU734_001450.
  Crotonoyl-CoA => (S)-3-Hydroxybutanoyl-CoA. (S)-3-Hydroxybutanoyl-CoA <=> Crotonoyl-CoA + H2O (R03026, EC 4.2.1.17). Catalysed by enoyl-CoA hydratase: HU734_013980, HU734_009640; 3-hydroxyacyl-CoA dehydrogenase / enoyl-CoA hydratase / 3-hydroxybutyryl-CoA epimerase / enoyl-CoA isomerase: fadB.
  (S)-3-Hydroxybutanoyl-CoA => Acetoacetyl-CoA. (S)-3-Hydroxybutanoyl-CoA + NADP+ <=> Acetoacetyl-CoA + NADPH + H+ (R01976, EC 1.1.1.157). Catalysed by 3-hydroxybutyryl-CoA dehydrogenase: HU734_012670, paaC (HU734_013990).
  Acetoacetyl-CoA => Acetyl-CoA. 2 Acetyl-CoA <=> CoA + Acetoacetyl-CoA (R00238, EC 2.3.1.16, 2.3.1.9). Catalysed by acetyl-CoA C-acetyltransferase: HU734_004120, HU734_009630, HU734_012675, HU734_021415; acetyl-CoA acyltransferase: fadA.

The pathway described above: Benzoate degradation - Pseudomonas wayambapalatensis
KEGG pathway pwy00362
Class: Metabolism > Xenobiotics biodegradation and metabolism
